Carbohydrate metabolism > gluconeogenesis > pyruvate orthophosphate dikinase activity
Gossypium hirsutum, MapMan bin assignment (PLAZA 5.0)

Identifier: 3.10.2
Parent bin: Carbohydrate metabolism > gluconeogenesis
Child terms with annotated genes: Carbohydrate metabolism > gluconeogenesis > pyruvate orthophosphate dikinase activity > pyruvate orthophosphate dikinase (2); Carbohydrate metabolism > gluconeogenesis > pyruvate orthophosphate dikinase activity > regulatory pyruvate orthophosphate dikinase kinase (2)

Carbohydrate metabolism > gluconeogenesis > pyruvate orthophosphate dikinase activity > pyruvate orthophosphate dikinase (2):
Gohir.A10G105700 Gohir.D10G162900

Carbohydrate metabolism > gluconeogenesis > pyruvate orthophosphate dikinase activity > regulatory pyruvate orthophosphate dikinase kinase (2):
Gohir.D06G151600, Gohir.A06G145700
